MapMan bin: Cell wall organisation > pectin > rhamnogalacturonan I > modification and degradation > rhamnogalacturonan-I galactose oxidase (RUBY)
Species: Lactuca sativa
Database: MapMan bin assignment (PLAZA 5.0)
Identifier: 21.3.2.2.1
Parent bin: Cell wall organisation > pectin > rhamnogalacturonan I > modification and degradation

Genes assigned to this bin (11):
- Lsat_1_v5_gn_1_16200
- Lsat_1_v5_gn_1_16221
- Lsat_1_v5_gn_4_114660
- Lsat_1_v5_gn_4_115220
- Lsat_1_v5_gn_4_115301
- Lsat_1_v5_gn_4_115321
- Lsat_1_v5_gn_4_115361
- Lsat_1_v5_gn_4_115481
- Lsat_1_v5_gn_5_26180
- Lsat_1_v5_gn_5_26201
- Lsat_1_v5_gn_5_26221
